Pathway: D-Amino acid metabolism - Gossypium hirsutum (upland cotton)
KEGG pathway ghi00470
Organism: Gossypium hirsutum (upland cotton) (Eukaryotes > Plants > Eudicots > Mallow family)
The steps and any description are KEGG's general ones. This genome's genes are matched to them by orthology.
Class: Metabolism > Metabolism of other amino acids

[Reactions]
L-Serine <=> D-Serine (R00589, EC 5.1.1.18). Catalysed by serine racemase: 107894099, 107947019.
D-Cysteine => Pyruvate. D-Cysteine + H2O <=> Hydrogen sulfide + Ammonia + Pyruvate (R01874, EC 4.4.1.15). Catalysed by D-cysteine desulfhydrase: 107904698, 107923938, 107928660, 107946252, 107963750.
LL-2,6-Diaminoheptanedioate <=> meso-2,6-Diaminoheptanedioate (R02735, EC 5.1.1.7). Catalysed by diaminopimelate epimerase: 107899279, 107948874.
meso-2,6-Diaminoheptanedioate => L-Lysine. meso-2,6-Diaminoheptanedioate <=> L-Lysine + CO2 (R00451, EC 4.1.1.20). Catalysed by diaminopimelate decarboxylase: 107920343, 107942432, 107945027.
